Menaquinone biosynthesis in Hyphomonas neptunium ATCC 15444

Genome GCF_000013025.1 (Alphaproteobacteria); 5 of 12 orthologous groups present.

- MenH, 2-succinyl-6-hydroxy-2,4-cyclohexadiene-1-carboxylate synthase (COG0596; EC 4.2.99.20): HNE_RS02125 (WP_011645454.1, 252 aa), HNE_RS02535 (WP_011645538.1, 245 aa), HNE_RS04890 (WP_011646009.1, 332 aa), HNE_RS05385 (WP_011646107.1, 267 aa), HNE_RS06020 (WP_011646232.1, 273 aa), HNE_RS10010 (WP_011647021.1, 280 aa), HNE_RS10155 (WP_011647049.1, 389 aa), HNE_RS11925 (WP_011647406.1, 320 aa), HNE_RS13610 (WP_011647727.1, 327 aa), HNE_RS14250 (WP_049755152.1, 283 aa), HNE_RS14355 (WP_035592388.1, 325 aa), HNE_RS14490 (WP_035591530.1, 329 aa), HNE_RS15090 (WP_011648025.1, 291 aa), HNE_RS15605 (WP_011648124.1, 332 aa), HNE_RS16575 (WP_233352059.1, 256 aa), HNE_RS16635 (WP_233351942.1, 311 aa), HNE_RS16720 (WP_011648350.1, 275 aa), HNE_RS16930 (WP_011648392.1, 393 aa), HNE_RS16970 (WP_011648400.1, 333 aa)
  5-enolpyruvoyl-6-hydroxy-2-succinyl-cyclohex-3-ene-1-carboxylate = (1R,6R)-6-hydroxy-2-succinyl-cyclohexa-2,4-diene-1-carboxylate + pyruvate
- MenE/FadK, O-succinylbenzoic acid-CoA ligase (COG0318; EC 6.2.1.26): HNE_RS00495 (WP_011645133.1, 485 aa), HNE_RS00830 (WP_011645201.1, 617 aa), HNE_RS01405 (WP_035590767.1, 148 aa), HNE_RS04135 (WP_011645855.1, 541 aa), HNE_RS04300 (WP_011645891.1, 622 aa), HNE_RS07875 (WP_011646603.1, 591 aa), HNE_RS09070 (WP_233351888.1, 571 aa), HNE_RS09715 (WP_011646964.1, 536 aa), HNE_RS10005 (WP_011647020.1, 528 aa), HNE_RS10270 (WP_049755109.1, 432 aa), HNE_RS11405 (WP_011647301.1, 515 aa), HNE_RS12080 (WP_011647437.1, 565 aa), HNE_RS12705 (WP_011647560.1, 596 aa), HNE_RS16945 (WP_011648395.1, 522 aa), HNE_RS18100 (WP_049755135.1, 940 aa)
  2-succinylbenzoate + ATP + CoA = 2-succinylbenzoyl-CoA + AMP + diphosphate
- FadM, 1,4-dihydroxy-2-naphthoyl-CoA hydrolase (COG0824; EC 3.1.2.28): HNE_RS00745 (WP_011645184.1, 151 aa), HNE_RS03265 (WP_011645683.1, 307 aa), HNE_RS17700 (WP_233351966.1, 156 aa)
  1,4-dihydroxy-2-naphthoyl-CoA + H2O = 1,4-dihydroxy-2-naphthoate + CoA + H(+)
- Add, 6-amino-6-deoxyfutalosine deaminase (COG1816; EC 3.5.4.40): HNE_RS09590 (WP_011646939.1, 337 aa)
  6-amino-6-deoxyfutalosine + H2O + H(+) = futalosine + NH4(+)
- MtnN, Futalosine hydrolase (COG0775; EC 3.2.2.26): HNE_RS06415 (WP_035590642.1, 483 aa)
  futalosine + H2O = dehypoxanthine futalosine + hypoxanthine
Not found in this genome: MenF (COG1169), MenD (COG1165), MenC (COG1441), MenB (COG0447), MenA (COG1575), MqnA (COG1427), MqnD (COG2107)
